Organism: Mumia zhuanghuii. Proteins placed by automatic annotation (unreviewed entries).

Member: molybdopterin molybdotransferase (EC 2.10.1.1). Genes: FHE65_13915 (A0A5C4ML41), FE697_011780 (A0A5Q6RXP2)
  adenylyl-molybdopterin + molybdate = Mo-molybdopterin + AMP + H(+) [RHEA:35047]
Member: GTP 3',8-cyclase (EC 4.1.99.22). Genes: moaA (FHE65_14515, A0A5C4MMN9), moaA (FE697_018845, A0A5Q6RPJ6)
  GTP + AH2 + S-adenosyl-L-methionine = (8S)-3',8-cyclo-7,8-dihydroguanosine 5'-triphosphate + 5'-deoxyadenosine + L-methionine + A + H(+) [RHEA:49576]
Member: cyclic pyranopterin monophosphate synthase (EC 4.6.1.17). Genes: moaC (FHE65_13910, A0A5C4MK52), moaC (FE697_011775, A0A5Q6RXY7)
  (8S)-3',8-cyclo-7,8-dihydroguanosine 5'-triphosphate = cyclic pyranopterin phosphate + diphosphate [RHEA:49580]
Other members. Genes: FHE65_13905 (A0A5C4MM20), FE697_011770 (A0A5Q6RXK8)

Pathway: molybdopterin biosynthesis (cofactor biosynthesis) in Mumia zhuanghuii.
